Organism: Companilactobacillus nuruki. Proteins placed by automatic annotation (unreviewed entries).

Sub-pathway: FAD from FMN
Step 1 of 1: FAD synthase (EC 2.7.7.2); riboflavin kinase (EC 2.7.1.26). Genes: ribF (CBP76_09340, A0A2N7ASU2)
  FMN + ATP + H(+) = FAD + diphosphate [RHEA:17237]
  riboflavin + ATP = FMN + ADP + H(+) [RHEA:14357]

Pathway: FAD biosynthesis (cofactor biosynthesis) in Companilactobacillus nuruki.
